TNF signaling pathway - Perognathus longimembris pacificus (Pacific pocket mouse)
KEGG pathway plop04668
Organism: Perognathus longimembris pacificus (Pacific pocket mouse) (Eukaryotes > Animals > Mammals > Rodents)
The steps and any description are KEGG's general ones. This genome's genes are matched to them by orthology.
Class: Environmental Information Processing > Signal transduction

## Interactions and regulation (reference wiring, genes placed by orthology)
Traf2/Traf5 activates Map3k7, Map3k14 and Birc2.
Birc2 ubiquitinates Ripk1.
Ripk1 activates Ikbkg.
Map3k7 phosphorylates Map2k4/Map2k7, Map2k3/Map2k6 and Ikbkb.
Map2k3/Map2k6 phosphorylates Mapk13 group (Mapk13, Mapk14, Mapk11, Mapk12).
Mapk13 group activates Cebpb.
Mapk13 group acts indirectly on Rps6ka5/Rps6ka4.
Rps6ka5/Rps6ka4 activates Creb1 group (Creb1, Creb3, Creb3l2, Creb3l3, Creb3l4, Creb3l1, Atf2, Atf4, Creb5, Atf6b).
Map2k4/Map2k7 phosphorylates Mapk9/Mapk8/Mapk10.
Mapk9/Mapk8/Mapk10 acts indirectly on Jun/Fos.
Mapk9/Mapk8/Mapk10 activates Itch by phosphorylation.
Itch inhibits Cflar.
Cflar inhibits Casp8.
Casp8 activates Casp7 and Casp3.
Ikbkb phosphorylates Nfkbia.
Nfkbia dissociates from Rela/Nfkb1.
Rela/Nfkb1 induces expression of Cflar.
Map3k14 phosphorylates Chuk.
Map3k5 activates Map2k4/Map2k7.
Map3k8 activates Map2k4/Map2k7.
Map3k8 phosphorylates Map2k1.
Map2k1 phosphorylates Mapk3/Mapk1.
Mapk3/Mapk1 acts indirectly on Rps6ka5/Rps6ka4.
Ripk1 activates Fadd by phosphorylation.
Fadd activates Casp8.
Pgam5 activates Dnm1l by dephosphorylation.
Tnf/Lta activates Tnfrsf1b.
Tnfrsf1b activates Traf2 and Dab2ip.
Tnfrsf1b indirectly activates Irf1.
Traf2 activates Pik3cb group (Pik3cb, Pik3ca, Pik3cd, Pik3r2, Pik3r3, Pik3r1), Map3k14 and Birc2.
Map3k14 phosphorylates Ikbkg/Ikbkb/Chuk.
Ikbkg/Ikbkb/Chuk phosphorylates Nfkbia.
Pik3cb group acts indirectly on Akt2 group (Akt2, Akt3, Akt1, 125363440 [AKT]) (phosphorylation).
Birc2 activates Ripk1.
Ripk1 activates Map2k3.
Map2k3 phosphorylates Mapk13 group.
Dab2ip acts indirectly on Mapk9/Mapk8/Mapk10.
Mapk9/Mapk8/Mapk10 phosphorylates Jun.
Irf1 induces expression of Ifnb1.

## Genes
Pik3cb (125342393): phosphatidylinositol 4,5-bisphosphate 3-kinase catalytic subunit beta isoform [K00922; EC 2.7.1.153]
Pik3ca (125351954): phosphatidylinositol 4,5-bisphosphate 3-kinase catalytic subunit alpha isoform [K00922; EC 2.7.1.153]
Pik3cd (125354550): LOW QUALITY PROTEIN: phosphatidylinositol 4,5-bisphosphate 3-kinase catalytic subunit delta isoform [K00922; EC 2.7.1.153]
125349681: matrix metalloproteinase-3 (stromelysin 1, progelatinase) [K01394; EC 3.4.24.17]
Mmp9 (125352398): matrix metalloproteinase-9 (gelatinase B) [K01403; EC 3.4.24.35]
Casp3 (125339355): caspase-3 isoform X1 [K02187; EC 3.4.22.56]
Fadd (125361339): FAS-associated death domain protein [K02373]
Nfkb1 (125341680): nuclear factor NF-kappa-B p105 subunit isoform X1 [K02580]
Pik3r2 (125348916): phosphatidylinositol 3-kinase regulatory subunit beta [K02649]
Pik3r3 (125355095): phosphatidylinositol 3-kinase regulatory subunit gamma [K02649]
Pik3r1 (125367817): phosphatidylinositol 3-kinase regulatory subunit alpha isoform X1 [K02649]
Ripk1 (125353067): receptor-interacting serine/threonine-protein kinase 1 isoform X1 [K02861; EC 2.7.11.1]
Tnf (125352808): tumor necrosis factor [K03156]
Tradd (125358313): tumor necrosis factor receptor type 1-associated DEATH domain protein [K03171]
Traf1 (125347818): TNF receptor-associated factor 1 [K03172]
Traf2 (125351527): TNF receptor-associated factor 2 [K03173; EC 2.3.2.27]
Traf3 (125363299): TNF receptor-associated factor 3 [K03174]
Map2k1 (125340362): dual specificity mitogen-activated protein kinase kinase 1 [K04368; EC 2.7.12.2]
Mapk3 (125340801): mitogen-activated protein kinase 3 [K04371; EC 2.7.11.24]
Mapk1 (125349325): mitogen-activated protein kinase 1 [K04371; EC 2.7.11.24]
Atf4 (125358158): cyclic AMP-dependent transcription factor ATF-4 [K04374]
Fos (125363230): protein c-Fos [K04379]
Fas (125346313): tumor necrosis factor receptor superfamily member 6 [K04390]
Casp7 (125346044): caspase-7 [K04397; EC 3.4.22.60]
Casp8 (125350403): caspase-8 [K04398; EC 3.4.22.61]
Tab1 (125358195): TGF-beta-activated kinase 1 and MAP3K7-binding protein 1 [K04403]
Tab2 (125357392): TGF-beta-activated kinase 1 and MAP3K7-binding protein 2 [K04404]
Map3k8 (125367139): mitogen-activated protein kinase kinase kinase 8 [K04415; EC 2.7.11.25]
Map3k5 (125357320): mitogen-activated protein kinase kinase kinase 5 isoform X1 [K04426; EC 2.7.11.25]
Map3k7 (125357128): mitogen-activated protein kinase kinase kinase 7 isoform X1 [K04427; EC 2.7.11.25]
Map2k4 (125366471): dual specificity mitogen-activated protein kinase kinase 4 isoform X1 [K04430; EC 2.7.12.2]
Map2k7 (125348683): dual specificity mitogen-activated protein kinase kinase 7 isoform X1 [K04431; EC 2.7.12.2]
Map2k3 (125366093): dual specificity mitogen-activated protein kinase kinase 3 [K04432; EC 2.7.12.2]
Map2k6 (125365364): dual specificity mitogen-activated protein kinase kinase 6 isoform X1 [K04433; EC 2.7.12.2]
Mapk9 (125341845): mitogen-activated protein kinase 9 isoform X1 [K04440; EC 2.7.11.24]
Mapk8 (125346549): mitogen-activated protein kinase 8 isoform X1 [K04440; EC 2.7.11.24]
Mapk10 (125364712): mitogen-activated protein kinase 10 isoform X1 [K04440; EC 2.7.11.24]
Mapk13 (125352181): mitogen-activated protein kinase 13 [K04441; EC 2.7.11.24]
Mapk14 (125352654): mitogen-activated protein kinase 14 isoform X1 [K04441; EC 2.7.11.24]
Mapk11 (125356681): LOW QUALITY PROTEIN: mitogen-activated protein kinase 11 [K04441; EC 2.7.11.24]
Mapk12 (125357039): mitogen-activated protein kinase 12 isoform X1 [K04441; EC 2.7.11.24]
Rps6ka5 (125362864): ribosomal protein S6 kinase alpha-5 isoform X1 [K04445; EC 2.7.11.1]
Jun (125355221): transcription factor Jun [K04448]
Atf2 (125350538): LOW QUALITY PROTEIN: cyclic AMP-dependent transcription factor ATF-2 [K04450]
Akt2 (125338979): RAC-beta serine/threonine-protein kinase [K04456; EC 2.7.11.1]
Akt3 (125359645): RAC-gamma serine/threonine-protein kinase isoform X1 [K04456; EC 2.7.11.1]
125363440: RAC serine/threonine-protein kinase [K04456; EC 2.7.11.1]
Akt1 (125363452): RAC-alpha serine/threonine-protein kinase [K04456; EC 2.7.11.1]
Map3k14 (125365518): mitogen-activated protein kinase kinase kinase 14 [K04466; EC 2.7.11.25]
Chuk (125346167): inhibitor of nuclear factor kappa-B kinase subunit alpha isoform X1 [K04467; EC 2.7.11.10]
Il1b (125356827): interleukin-1 beta [K04519]
Socs3 (125365407): suppressor of cytokine signaling 3 [K04696]
Cflar (125350402): CASP8 and FADD-like apoptosis regulator isoform X1 [K04724]
Xiap (125343374): E3 ubiquitin-protein ligase XIAP [K04725; EC 2.3.2.27]
Nfkbia (125363243): NF-kappa-B inhibitor alpha [K04734]
Rela (125361933): transcription factor p65 isoform X1 [K04735]
Tnfrsf1b (125354587): tumor necrosis factor receptor superfamily member 1B [K05141]
Il18r1 (125356837): interleukin 18 receptor 1 [K05173]
Ifnb1 (125352673): interferon beta [K05415]
Lif (125347994): leukemia inhibitory factor [K05419]
Csf2 (125342101): granulocyte-macrophage colony-stimulating factor [K05427]
Il15 (125341450): interleukin-15 [K05433]
Vegfc (125339553): vascular endothelial growth factor C [K05449]
Vegfd (125343391): vascular endothelial growth factor D [K05449]
Csf1 (125355432): macrophage colony-stimulating factor 1 isoform X1 [K05453]
Lta (125353519): lymphotoxin-alpha [K05468]
Cx3cl1 (125358405): C-X3-C motif chemokine 1 [K05508]
Itch (125353391): E3 ubiquitin-protein ligase Itchy homolog isoform X1 [K05632; EC 2.3.2.26]
Creb1 (125350355): cyclic AMP-responsive element-binding protein 1 isoform X1 [K05870]
Jag1 (125353256): jagged-1 [K06052]
Adam17 (125356745): disintegrin and metalloproteinase domain-containing protein 17 [K06059; EC 3.4.24.86]
Icam1 (125348743): intercellular adhesion molecule 1 [K06490]
Sele (125360142): selectin, endothelial cell [K06494]
Vcam1 (125355601): vascular cell adhesion molecule 1 [K06527]
Ikbkb (125339226): inhibitor of nuclear factor kappa-B kinase subunit beta [K07209; EC 2.7.11.10]
Ikbkg (125343265): NF-kappa-B essential modulator isoform X1 [K07210]
Mmp14 (125363479): matrix metalloproteinase-14 (membrane-inserted) [K07763; EC 3.4.24.80]
Cyld (125358472): ubiquitin carboxyl-terminal hydrolase CYLD isoform X1 [K08601; EC 3.4.19.12]
Junb (125348848): transcription factor JunB [K09028]
Creb5 (125346776): cyclic AMP-responsive element-binding protein 5 isoform X1 [K09047]
Creb3 (125339860): cyclic AMP-responsive element-binding protein 3 isoform X1 [K09048]
Creb3l2 (125347188): cyclic AMP-responsive element-binding protein 3-like protein 2 [K09048]
Creb3l3 (125348600): cyclic AMP-responsive element-binding protein 3-like protein 3 [K09048]
Creb3l4 (125359105): cyclic AMP-responsive element-binding protein 3-like protein 4 [K09048]
Creb3l1 (125362185): cyclic AMP-responsive element-binding protein 3-like protein 1 isoform X1 [K09048]
Atf6b (125352747): cyclic AMP-dependent transcription factor ATF-6 beta isoform X1 [K09049]
Bcl3 (125338680): B-cell lymphoma 3 protein [K09258]
Irf1 (125341924): interferon regulatory factor 1 [K09444]
Bag4 (125339241): BAG family molecular chaperone regulator 4 [K09558]
Traf5 (125359340): TNF receptor-associated factor 5 isoform X1 [K09849]
Cebpb (125345220): CCAAT/enhancer-binding protein beta [K10048]
Nod2 (125358471): nucleotide-binding oligomerization domain-containing protein 2 isoform X1 [K10165]
Tnfaip3 (125357333): tumor necrosis factor alpha-induced protein 3 [K11859; EC 3.4.19.12]
Ptgs2 (125359010): prostaglandin G/H synthase 2 [K11987; EC 1.14.99.1]
Ccl5 (125365906): C-C motif chemokine 5 [K12499]
Tab3 (125343729): TAK1-binding protein 3 [K12793]
125365537: C-C motif chemokine 2-like [K14624]
Ccl20 (125350826): C-C motif chemokine 20 [K14625]
Pgam5 (125349245): serine/threonine-protein phosphatase PGAM5 [K15637; EC 3.1.3.16]
Birc2 (125349685): baculoviral IAP repeat-containing protein 2 isoform X1 [K16060]
Edn1 (125353026): endothelin-1 [K16366]
Rps6ka4 (125361688): LOW QUALITY PROTEIN: ribosomal protein S6 kinase alpha-4 [K16510; EC 2.7.11.1]
Dnm1l (125366449): dynamin-1-like protein isoform X1 [K17065; EC 3.6.5.5]
Dab2ip (125348051): disabled homolog 2-interacting protein [K19901]
Frmd8 (125362221): FERM domain-containing protein 8 [K23972]
